L-threonine degradation via oxydo-reductase pathway in Stenotrophobium rhamnosiphilum

Class: Amino-acid degradation. Proteins placed by automatic annotation (unreviewed entries).

Sub-pathway: glycine from L-threonine
Step 1 of 2: L-threonine 3-dehydrogenase (EC 1.1.1.103). Genes: tdh (CJD38_15345, A0A2T5MCK4), tdh (CJD38_03045, A0A2T5MKJ0)
  L-threonine + NAD(+) = (2S)-2-amino-3-oxobutanoate + NADH + H(+) [RHEA:13161]
Step 2 of 2: glycine C-acetyltransferase (EC 2.3.1.29). Genes: kbl (CJD38_03050, A0A2T5MKL2)
  glycine + acetyl-CoA = (2S)-2-amino-3-oxobutanoate + CoA [RHEA:20736]
